A KEGG organism pathway
Organism: Polaribacter reichenbachii (Prokaryotes > Bacteria > Bacteroidota > Polaribacter)
Projected from a reference pathway through KEGG orthologs, so not all of it need apply to this organism.
Only part of this genome's gene assignments is listed here.

## Reaction sequence 1
Step 1: Acetyl-CoA + Oxaloacetate <=> Citrate. Citrate + CoA <=> Acetyl-CoA + H2O + Oxaloacetate (R00351, EC 2.3.3.1). Catalysed by citrate synthase: BW723_01420.
Step 2: Citrate <=> Isocitrate. Citrate <=> cis-Aconitate + H2O (R01325, EC 4.2.1.3). Catalysed by aconitate hydratase 2 / 2-methylisocitrate dehydratase: BW723_13410; aconitate hydratase A / 2-methylisocitrate dehydratase: BW723_13415. Then: Isocitrate <=> cis-Aconitate + H2O (R01900, EC 4.2.1.3). Catalysed by aconitate hydratase 2 / 2-methylisocitrate dehydratase: BW723_13410; aconitate hydratase A / 2-methylisocitrate dehydratase: BW723_13415. Alternatively: Citrate <=> Isocitrate (R01324, EC 4.2.1.3). Catalysed by aconitate hydratase 2 / 2-methylisocitrate dehydratase: BW723_13410; aconitate hydratase A / 2-methylisocitrate dehydratase: BW723_13415.
Step 3: Isocitrate => 2-Oxoglutarate. Isocitrate + NADP+ <=> Oxalosuccinate + NADPH + H+ (R01899, EC 1.1.1.42). Catalysed by isocitrate dehydrogenase: BW723_10740. Then: Oxalosuccinate <=> 2-Oxoglutarate + CO2 (R00268, EC 1.1.1.42). Catalysed by isocitrate dehydrogenase: BW723_10740. Alternatively: Isocitrate + NADP+ <=> 2-Oxoglutarate + CO2 + NADPH + H+ (R00267, EC 1.1.1.42). Catalysed by isocitrate dehydrogenase: BW723_10740.
Step 4: 2-Oxoglutarate + Enzyme N6-(lipoyl)lysine => [Dihydrolipoyllysine-residue succinyltransferase] S-succinyldihydrolipoyllysine. 2-Oxoglutarate + Thiamin diphosphate <=> 3-Carboxy-1-hydroxypropyl-ThPP + CO2 (R00621, EC 1.2.4.2). Catalysed by 2-oxoglutarate dehydrogenase E1 component: BW723_03685. Then: 3-Carboxy-1-hydroxypropyl-ThPP + Enzyme N6-(lipoyl)lysine <=> [Dihydrolipoyllysine-residue succinyltransferase] S-succinyldihydrolipoyllysine + Thiamin diphosphate (R03316, EC 1.2.4.2). Catalysed by 2-oxoglutarate dehydrogenase E1 component: BW723_03685. Alternatively: 2-Oxoglutarate + Enzyme N6-(lipoyl)lysine <=> [Dihydrolipoyllysine-residue succinyltransferase] S-succinyldihydrolipoyllysine + CO2 (R01700, EC 1.2.4.2). Catalysed by 2-oxoglutarate dehydrogenase E1 component: BW723_03685.
Step 5: [Dihydrolipoyllysine-residue succinyltransferase] S-succinyldihydrolipoyllysine <=> Succinyl-CoA + Enzyme N6-(dihydrolipoyl)lysine. Succinyl-CoA + Enzyme N6-(dihydrolipoyl)lysine <=> CoA + [Dihydrolipoyllysine-residue succinyltransferase] S-succinyldihydrolipoyllysine (R02570, EC 2.3.1.61). Catalysed by 2-oxoglutarate dehydrogenase E2 component (dihydrolipoamide succinyltransferase): BW723_03680, BW723_10575.
Step 6: Enzyme N6-(dihydrolipoyl)lysine <=> Enzyme N6-(lipoyl)lysine. Enzyme N6-(dihydrolipoyl)lysine + NAD+ <=> Enzyme N6-(lipoyl)lysine + NADH + H+ (R07618, EC 1.8.1.4). Catalysed by dihydrolipoyl dehydrogenase: BW723_07465, BW723_11165.
Step 7: Succinyl-CoA <=> Succinate. ATP + Succinate + CoA <=> ADP + Orthophosphate + Succinyl-CoA (R00405, EC 6.2.1.5). Catalysed by succinyl-CoA synthetase alpha subunit: BW723_15265; succinyl-CoA synthetase beta subunit: BW723_11850.
Step 8: Succinate <=> Fumarate. Quinone + Succinate <=> Hydroquinone + Fumarate (R02164, EC 1.3.5.1). Catalysed by succinate dehydrogenase flavoprotein subunit: sdhA (BW723_05630); succinate dehydrogenase iron-sulfur subunit: BW723_05635; succinate dehydrogenase cytochrome b subunit: BW723_05625.
Step 9: Fumarate <=> (S)-Malate. (S)-Malate <=> Fumarate + H2O (R01082, EC 4.2.1.2). Catalysed by fumarate hydratase, class II: BW723_12470.
Step 10: (S)-Malate <=> Oxaloacetate. (S)-Malate + NAD+ <=> Oxaloacetate + NADH + H+ (R00342, EC 1.1.1.37). Catalysed by malate dehydrogenase: BW723_02085.

## Reaction sequence 2
Step 1: Pyruvate + Thiamin diphosphate => 2-(alpha-Hydroxyethyl)thiamine diphosphate. Pyruvate + Thiamin diphosphate <=> 2-(alpha-Hydroxyethyl)thiamine diphosphate + CO2 (R00014, EC 1.2.4.1). Catalysed by pyruvate dehydrogenase E1 component subunit alpha: BW723_15655; pyruvate dehydrogenase E1 component subunit beta: BW723_08635.
Step 2: 2-(alpha-Hydroxyethyl)thiamine diphosphate + Enzyme N6-(lipoyl)lysine <=> [Dihydrolipoyllysine-residue acetyltransferase] S-acetyldihydrolipoyllysine + Thiamin diphosphate (R03270, EC 1.2.4.1). Catalysed by pyruvate dehydrogenase E1 component subunit alpha: BW723_15655; pyruvate dehydrogenase E1 component subunit beta: BW723_08635.
Step 3: [Dihydrolipoyllysine-residue acetyltransferase] S-acetyldihydrolipoyllysine <=> Acetyl-CoA + Enzyme N6-(dihydrolipoyl)lysine. Acetyl-CoA + Enzyme N6-(dihydrolipoyl)lysine <=> CoA + [Dihydrolipoyllysine-residue acetyltransferase] S-acetyldihydrolipoyllysine (R02569, EC 2.3.1.12). Catalysed by pyruvate dehydrogenase E2 component (dihydrolipoyllysine-residue acetyltransferase): BW723_15660.
- Alternative to steps 1-3: Pyruvate => Acetyl-CoA. Pyruvate + CoA + NAD+ <=> Acetyl-CoA + CO2 + NADH + H+ (R00209, EC 1.2.1.104). Catalysed by pyruvate dehydrogenase E1 component subunit alpha: BW723_15655; pyruvate dehydrogenase E1 component subunit beta: BW723_08635; dihydrolipoyl dehydrogenase: BW723_07465, BW723_11165; pyruvate dehydrogenase E2 component (dihydrolipoyllysine-residue acetyltransferase): BW723_15660.
Step 4: Enzyme N6-(dihydrolipoyl)lysine <=> Enzyme N6-(lipoyl)lysine. Reaction R07618 (BW723_07465, BW723_11165), as in step 6 of reaction sequence 1.

## Further reactions
- Oxaloacetate => Phosphoenolpyruvate. ATP + Oxaloacetate <=> ADP + Phosphoenolpyruvate + CO2 (R00341, EC 4.1.1.49). Catalysed by phosphoenolpyruvate carboxykinase (ATP): BW723_08565.

The pathway described above: Citrate cycle (TCA cycle) - Polaribacter reichenbachii
KEGG pathway prn00020
Class: Metabolism > Carbohydrate metabolism

## Modules complete in this genome
- Citrate cycle, first carbon oxidation, oxaloacetate => 2-oxoglutarate (M00010)
- Citrate cycle, second carbon oxidation, 2-oxoglutarate => oxaloacetate (M00011)
- Gluconeogenesis, oxaloacetate => fructose-6P (M00003)
- Citrate cycle (TCA cycle, Krebs cycle) (M00009)
- Pyruvate oxidation, pyruvate => acetyl-CoA (M00307)
